A KEGG organism pathway
Organism: Pseudomonas zeae (Prokaryotes > Bacteria > other Gammaproteobacteria > Pseudomonas)
Projected from a reference pathway through KEGG orthologs, so not all of it need apply to this organism.

## Reactions
* 2-Fluorobenzoate => 2-Fluorocyclohexadiene-cis,cis-1,2-diol-1-carboxylate. 2-Fluorobenzoate + NADH + H+ + Oxygen <=> 2-Fluorocyclohexadiene-cis,cis-1,2-diol-1-carboxylate + NAD+ (R08100, EC 1.14.12.10). Catalysed by benzoate/toluate 1,2-dioxygenase subunit alpha: benA (HU754_016985); benzoate/toluate 1,2-dioxygenase subunit beta: benB (HU754_016980); benzoate/toluate 1,2-dioxygenase reductase component: HU754_016975.
* 2-Fluorobenzoate => 6-Fluorocyclohexadiene-cis,cis-1,2-diol-1-carboxylate. 2-Fluorobenzoate + NADH + H+ + Oxygen <=> 6-Fluorocyclohexadiene-cis,cis-1,2-diol-1-carboxylate + NAD+ (R08101, EC 1.14.12.10). Catalysed by benzoate/toluate 1,2-dioxygenase subunit alpha: benA; benzoate/toluate 1,2-dioxygenase subunit beta: benB; benzoate/toluate 1,2-dioxygenase reductase component: HU754_016975.
* 3-Fluorocatechol => 2-Fluoro-cis,cis-muconate. 3-Fluorocatechol + Oxygen <=> 2-Fluoro-cis,cis-muconate (R08114, EC 1.13.11.1). Catalysed by catechol 1,2-dioxygenase: catA (HU754_016955).
* 4-Fluorocatechol => 3-Fluoro-cis,cis-muconate. 4-Fluorocatechol + Oxygen <=> 3-Fluoro-cis,cis-muconate (R08115, EC 1.13.11.1). Catalysed by catechol 1,2-dioxygenase: catA.
* 3-Fluoro-cis,cis-muconate <=> 4-Fluoromuconolactone (R08116, EC 5.5.1.1). Catalysed by muconate cycloisomerase: HU754_016965.
* 3-Fluorobenzoate => 3-Fluorocyclohexadiene-cis,cis-1,2-diol-1-carboxylate. 3-Fluorobenzoate + NADH + Oxygen + H+ <=> 3-Fluorocyclohexadiene-cis,cis-1,2-diol-1-carboxylate + NAD+ (R08108, EC 1.14.12.10). Catalysed by benzoate/toluate 1,2-dioxygenase subunit alpha: benA; benzoate/toluate 1,2-dioxygenase subunit beta: benB; benzoate/toluate 1,2-dioxygenase reductase component: HU754_016975.
* 3-Fluorocyclohexadiene-cis,cis-1,2-diol-1-carboxylate => 3-Fluorocatechol. 3-Fluorocyclohexadiene-cis,cis-1,2-diol-1-carboxylate + NAD+ <=> 3-Fluorocatechol + NADH + CO2 + H+ (R08111, EC 1.3.1.25). Catalysed by dihydroxycyclohexadiene carboxylate dehydrogenase: HU754_016970.
* 3-Fluorobenzoate => 5-Fluorocyclohexadiene-cis,cis-1,2-diol-1-carboxylate. 3-Fluorobenzoate + NADH + H+ + Oxygen <=> 5-Fluorocyclohexadiene-cis,cis-1,2-diol-1-carboxylate + NAD+ (R08109, EC 1.14.12.10). Catalysed by benzoate/toluate 1,2-dioxygenase subunit alpha: benA; benzoate/toluate 1,2-dioxygenase subunit beta: benB; benzoate/toluate 1,2-dioxygenase reductase component: HU754_016975.
* 5-Fluorocyclohexadiene-cis,cis-1,2-diol-1-carboxylate => 4-Fluorocatechol. 5-Fluorocyclohexadiene-cis,cis-1,2-diol-1-carboxylate + NAD+ <=> 4-Fluorocatechol + NADH + CO2 + H+ (R08112, EC 1.3.1.25). Catalysed by dihydroxycyclohexadiene carboxylate dehydrogenase: HU754_016970.
* 4-Fluorobenzoate => 4-Fluorocyclohexadiene-cis,cis-1,2-diol-1-carboxylate. 4-Fluorobenzoate + NADH + H+ + Oxygen <=> 4-Fluorocyclohexadiene-cis,cis-1,2-diol-1-carboxylate + NAD+ (R08110, EC 1.14.12.10). Catalysed by benzoate/toluate 1,2-dioxygenase subunit alpha: benA; benzoate/toluate 1,2-dioxygenase subunit beta: benB; benzoate/toluate 1,2-dioxygenase reductase component: HU754_016975.
* 4-Fluorocyclohexadiene-cis,cis-1,2-diol-1-carboxylate => 4-Fluorocatechol. 4-Fluorocyclohexadiene-cis,cis-1,2-diol-1-carboxylate + NAD+ <=> 4-Fluorocatechol + NADH + CO2 + H+ (R08113, EC 1.3.1.25). Catalysed by dihydroxycyclohexadiene carboxylate dehydrogenase: HU754_016970.

This pathway is Fluorobenzoate degradation - Pseudomonas zeae.
KEGG pathway pze00364
Class: Metabolism > Xenobiotics biodegradation and metabolism
